Organism: Lolium perenne
Source: MapMan bin assignment (PLAZA 5.0)

Genes assigned to this bin (2):
- V3.Lp_chr5_0G9172
- V3.Lp_chr2_0G17572

MapMan bin: Protein biosynthesis > translation initiation > mRNA loading > eIF-iso4F unwinding complex > component eIF-iso4G
Identifier: 17.4.2.4.2
Parent bin: Protein biosynthesis > translation initiation > mRNA loading > eIF-iso4F unwinding complex
